Biotin biosynthesis in Actinosynnema mirum DSM 43827

Genome GCF_000023245.1 (Actinomycetota); 7 of 8 orthologous groups present.

- UbiE, Ubiquinone/menaquinone biosynthesis C-methylase UbiE/MenG (COG2226): AMIR_RS01670 (WP_012782960.1, 259 aa), AMIR_RS05420 (WP_012783698.1, 215 aa), AMIR_RS09885 (WP_015800811.1, 260 aa), AMIR_RS11510 (WP_015801125.1, 209 aa), AMIR_RS14080 (WP_015801634.1, 232 aa), AMIR_RS16025 (WP_015802004.1, 210 aa), AMIR_RS16355 (WP_245554622.1, 254 aa), AMIR_RS16360 (WP_015802069.1, 271 aa), AMIR_RS17950 (WP_015802379.1, 8211 aa), AMIR_RS18090 (WP_015802407.1, 291 aa), AMIR_RS19015 (WP_015802580.1, 230 aa), AMIR_RS19090 (WP_015802595.1, 264 aa), AMIR_RS19490 (WP_015802671.1, 258 aa), AMIR_RS23785 (WP_015803500.1, 267 aa), AMIR_RS26255 (WP_015804002.1, 282 aa), AMIR_RS27370 (WP_015804226.1, 276 aa), AMIR_RS29260 (WP_118947732.1, 249 aa), AMIR_RS30055 (WP_015804756.1, 331 aa), AMIR_RS33115 (WP_015805359.1, 230 aa), AMIR_RS35205 (WP_012782695.1, 354 aa)
- CypX, Cytochrome P450 (COG2124; EC 1.14.14.46): AMIR_RS00385 (WP_012782714.1, 410 aa), AMIR_RS05985 (WP_015800037.1, 394 aa), AMIR_RS06535 (WP_015800144.1, 400 aa), AMIR_RS09820 (WP_015800798.1, 399 aa), AMIR_RS10605 (WP_015800949.1, 430 aa), AMIR_RS10610 (WP_015800950.1, 389 aa), AMIR_RS12465 (WP_015801318.1, 367 aa), AMIR_RS12685 (WP_015801361.1, 423 aa), AMIR_RS13060 (WP_015801439.1, 400 aa), AMIR_RS13470 (WP_015801517.1, 395 aa), AMIR_RS14465 (WP_015801710.1, 407 aa), AMIR_RS14470 (WP_015801711.1, 401 aa), AMIR_RS15650 (WP_015801933.1, 444 aa), AMIR_RS15720 (WP_015801947.1, 410 aa), AMIR_RS16010 (WP_041836790.1, 191 aa), AMIR_RS16365 (WP_015802070.1, 407 aa), AMIR_RS16370 (WP_015802071.1, 405 aa), AMIR_RS17515 (WP_015802294.1, 383 aa), AMIR_RS17825 (WP_015802354.1, 439 aa), AMIR_RS17940 (WP_015802377.1, 402 aa), AMIR_RS18245 (WP_015802433.1, 414 aa), AMIR_RS18400 (WP_015802462.1, 397 aa), AMIR_RS19400 (WP_015802655.1, 403 aa), AMIR_RS20105 (WP_015802785.1, 478 aa), AMIR_RS20440 (WP_015802845.1, 452 aa), AMIR_RS21090 (WP_015802977.1, 400 aa), AMIR_RS21825 (WP_015803120.1, 400 aa), AMIR_RS22370 (WP_015803225.1, 427 aa), AMIR_RS22860 (WP_015803316.1, 398 aa), AMIR_RS22875 (WP_015803319.1, 445 aa), AMIR_RS22910 (WP_015803325.1, 469 aa), AMIR_RS23915 (WP_015803526.1, 446 aa), AMIR_RS24030 (WP_015803548.1, 444 aa), AMIR_RS24085 (WP_015803559.1, 405 aa), AMIR_RS40150 (WP_015801274.1, 482 aa), AMIR_RS40240 (WP_049796829.1, 112 aa), AMIR_RS42750 (WP_015801865.1, 417 aa)
  a C2-C8-saturated long-chain fatty acyl-[ACP] + 2 reduced [flavodoxin] + 3 O2 = 6-carboxyhexanoyl-[ACP] + a fatty aldehyde + 2 oxidized [flavodoxin] + 3 H2O + 3 H(+)
- BioF, 7-keto-8-aminopelargonate synthetase (COG0156; EC 2.3.1.47): AMIR_RS15545 (WP_015801913.1, 533 aa), AMIR_RS29055 (WP_015804558.1, 392 aa), AMIR_RS35000 (WP_015805732.1, 394 aa)
  6-carboxyhexanoyl-[ACP] + L-alanine + H(+) = (8S)-8-amino-7-oxononanoate + holo-[ACP] + CO2
- BioA, Adenosylmethionine-8-amino-7-oxononanoate aminotransferase (COG0161; EC 2.6.1.62): AMIR_RS15375 (WP_015801880.1, 437 aa), AMIR_RS28455 (WP_015804441.1, 427 aa)
  (8S)-8-amino-7-oxononanoate + S-adenosyl-L-methionine = S-adenosyl-4-methylsulfanyl-2-oxobutanoate + (7R,8S)-7,8-diammoniononanoate
- BioD, Dethiobiotin synthetase (COG0132; EC 6.3.3.3): AMIR_RS28440 (WP_041837094.1, 238 aa)
  (7R,8S)-7,8-diammoniononanoate + CO2 + ATP = (4R,5S)-dethiobiotin + ADP + phosphate + 3 H(+)
- BioB, Biotin synthase (COG0502; EC 2.8.1.6): AMIR_RS28435 (WP_015804437.1, 347 aa)
  (4R,5S)-dethiobiotin + (sulfur carrier)-SH + 2 reduced [2Fe-2S]-[ferredoxin] + 2 S-adenosyl-L-methionine = (sulfur carrier)-H + biotin + 2 5'-deoxyadenosine + 2 L-methionine + 2 oxidized [2Fe-2S]-[ferredoxin]
- BirA2, Biotin-protein ligase (COG0340; EC 6.3.4.15): AMIR_RS31665 (WP_015805073.1, 253 aa)
  biotin + L-lysyl-[protein] + ATP = N(6)-biotinyl-L-lysyl-[protein] + AMP + diphosphate + H(+)
Not found in this genome: BioW (COG1424)
